One subsystem of EMBL GEMs Lactobacillus kimchiensis DSM 24716, a genome-scale metabolic model of Lactobacillus kimchiensis DSM 24716: 20 reactions and 29 genes.
The model file names no subsystems; reactions are grouped by the subsystem or pathway that their identifiers have in BiGG, VMH, KEGG or MetaCyc, so a group may be only a fragment of its pathway.

reaction | equation | compartment | EC | gene rule | PMID
Alcohol dehydrogenase (ethanol, NADP) | Ethanol + NADP+ ⇌ Acetaldehyde + H+ + NADPH | cytosol | 1.1.1.1, 1.1.1.184, 1.1.1.2 | WP_057879441.1 | -
Enolase | D-Glycerate 2-phosphate ⇌ H2O + Phosphoenolpyruvate | cytosol | 4.2.1.11 | WP_057880597.1 or WP_057881600.1 | -
Pyruvate kinase | ADP + H+ + Phosphoenolpyruvate → ATP + Pyruvate | cytosol | 2.7.1.40 | WP_057881826.1 | -
L-lactate dehydrogenase | L-Lactate + NAD+ ⇌ H+ + NADH + Pyruvate | cytosol | 1.1.1.27 | WP_057880662.1 or WP_057881569.1 | -
Pyruvate dehydrogenase | CoA + NAD+ + Pyruvate → Acetyl-CoA + CO2 + NADH | cytosol | 2.3.1.12 | (WP_057880104.1 and WP_057880105.1 and WP_057880106.1) or (WP_057880104.1 and WP_057880105.1 and WP_057880106.1 and WP_057880155.1) | -
Phosphoenolpyruvate synthase | ATP + H2O + Pyruvate → AMP + 2 H+ + Phosphoenolpyruvate + Phosphate | cytosol | 2.7.9.2 | WP_057879487.1 | -
Glycine-cleavage complex | NAD+ + Dihydrolipolprotein → H+ + NADH + Lipoylprotein | cytosol | 1.8.1.4 | WP_057880104.1 | -
Phosphoglycerate mutase | D-Glycerate 2-phosphate ⇌ 3-Phospho-D-glycerate | cytosol | 5.4.2.12 | WP_057879865.1 or WP_057879916.1 or WP_057880114.1 | -
Phosphoglycerate kinase | 3-Phospho-D-glycerate + ATP ⇌ 3-Phospho-D-glyceroyl phosphate + ADP | cytosol | 2.7.2.3 | WP_057880595.1 | -
Glyceraldehyde-3-phosphate dehydrogenase | Glyceraldehyde 3-phosphate + NAD+ + Phosphate ⇌ 3-Phospho-D-glyceroyl phosphate + H+ + NADH | cytosol | 1.2.1.59 | WP_057880594.1 | -
Fructose-bisphosphate aldolase | D-Fructose 1,6-bisphosphate ⇌ Dihydroxyacetone phosphate + Glyceraldehyde 3-phosphate | cytosol | 4.1.2.13 | WP_057879567.1 or WP_057881598.1 | -
Triose-phosphate isomerase | Dihydroxyacetone phosphate ⇌ Glyceraldehyde 3-phosphate | cytosol | 5.3.1.1 | WP_057879566.1 or WP_057880596.1 | -
Fructose-bisphosphatase | D-Fructose 1,6-bisphosphate + H2O → D-Fructose 6-phosphate + Phosphate | cytosol | 3.1.3.11 | WP_057880682.1 | -
Phosphofructokinase | ATP + D-Fructose 6-phosphate → ADP + D-Fructose 1,6-bisphosphate + H+ | cytosol | 2.7.1.11 | WP_057881825.1 | -
Glucose-6-phosphate isomerase | D-Glucose 6-phosphate ⇌ D-Fructose 6-phosphate | cytosol | 5.3.1.9 | WP_057879607.1 or WP_057880958.1 | -
Glucose-6-phosphate phosphatase | D-Glucose 6-phosphate + H2O → D-Glucose + Phosphate | cytosol | 3.1.3.9 | WP_057880745.1 | -
Hexokinase (D-glucose:ATP) | ATP + D-Glucose → ADP + D-Glucose 6-phosphate + H+ | cytosol | 2.7.1.2 | WP_057880513.1 or WP_083488919.1 | -
Glycogen phosphorylase | Glycogen + Phosphate → D-Glucose 1-phosphate | cytosol | - | - | -
Glucose-1-phosphate adenylyltransferase | ATP + D-Glucose 1-phosphate + H+ → ADPglucose + Diphosphate | cytosol | 2.7.7.27 | WP_057881592.1 | -
Glycogen synthase (ADPGlc) | ADPglucose → ADP + Glycogen + H+ | cytosol | 2.4.1.21 | WP_057880005.1 | -

Genes: WP_057879441.1, WP_057880597.1, WP_057881600.1, WP_057879567.1, WP_057881598.1, WP_057880682.1, WP_057880745.1, WP_057880594.1, WP_057880104.1, WP_057880005.1, WP_057881592.1, WP_057880513.1, WP_083488919.1, WP_057880662.1, WP_057881569.1, WP_057880105.1, WP_057880106.1, WP_057880155.1, WP_057881825.1, WP_057879607.1, WP_057880958.1, WP_057880595.1, WP_057879865.1, WP_057879916.1, WP_057880114.1, WP_057879487.1, WP_057881826.1, WP_057879566.1, WP_057880596.1

Subsystem: Glycolysis / Gluconeogenesis